# External stimuli response > symbiont > common symbiotic signalling pathway (CSSP) > infection-specific kinase (RINRK)

Organism: Cucumis sativus
Source: MapMan bin assignment (MapMan store resource 536)

Genes assigned to this bin (1):
- csav3_5g037330

Identifier: 26.10.1.11
Parent bin: External stimuli response > symbiont > common symbiotic signalling pathway (CSSP)
